Lipoprotein biosynthesis (signal peptide cleavage) in Azospirillum oryzae

Class: Protein modification. Proteins placed by automatic annotation (unreviewed entries).

Other members. Genes: lspA (HUE56_20220, A0A6N1ANA2)
